# Lipoic acid metabolism - Roseibium algicola
KEGG pathway lagg00785
Organism: Roseibium algicola (Prokaryotes > Bacteria > Alphaproteobacteria > Roseibium)
Projected from a reference pathway through KEGG orthologs, so not all of it need apply to this organism.
Class: Metabolism > Metabolism of cofactors and vitamins

Pyruvate oxidation, pyruvate => acetyl-CoA (module M00307, complete in this genome):
1) Pyruvate + Thiamin diphosphate => 2-(alpha-Hydroxyethyl)thiamine diphosphate. Pyruvate + Thiamin diphosphate <=> 2-(alpha-Hydroxyethyl)thiamine diphosphate + CO2 (R00014, EC 1.2.4.1). Catalysed by pyruvate dehydrogenase E1 component subunit alpha: B0E33_26185; pyruvate dehydrogenase E1 component subunit beta: B0E33_26190; pyruvate dehydrogenase E1 component: B0E33_02525.
2) 2-(alpha-Hydroxyethyl)thiamine diphosphate + Enzyme N6-(lipoyl)lysine <=> [Dihydrolipoyllysine-residue acetyltransferase] S-acetyldihydrolipoyllysine + Thiamin diphosphate (R03270, EC 1.2.4.1). Catalysed by pyruvate dehydrogenase E1 component subunit alpha: B0E33_26185; pyruvate dehydrogenase E1 component subunit beta: B0E33_26190; pyruvate dehydrogenase E1 component: B0E33_02525.
3) [Dihydrolipoyllysine-residue acetyltransferase] S-acetyldihydrolipoyllysine => Acetyl-CoA + Enzyme N6-(dihydrolipoyl)lysine. Acetyl-CoA + Enzyme N6-(dihydrolipoyl)lysine <=> CoA + [Dihydrolipoyllysine-residue acetyltransferase] S-acetyldihydrolipoyllysine (R02569, EC 2.3.1.12). Catalysed by pyruvate dehydrogenase E2 component (dihydrolipoyllysine-residue acetyltransferase): B0E33_26195.
  Alternative to steps 1-3: Pyruvate => Acetyl-CoA. Pyruvate + CoA + NAD+ <=> Acetyl-CoA + CO2 + NADH + H+ (R00209, EC 1.2.1.104). Catalysed by pyruvate dehydrogenase E1 component subunit alpha: B0E33_26185; pyruvate dehydrogenase E1 component subunit beta: B0E33_26190; pyruvate dehydrogenase E1 component: B0E33_02525; dihydrolipoyl dehydrogenase: B0E33_09030, B0E33_26200; pyruvate dehydrogenase E2 component (dihydrolipoyllysine-residue acetyltransferase): B0E33_26195.
4) Enzyme N6-(dihydrolipoyl)lysine <=> Enzyme N6-(lipoyl)lysine. Enzyme N6-(dihydrolipoyl)lysine + NAD+ <=> Enzyme N6-(lipoyl)lysine + NADH + H+ (R07618, EC 1.8.1.4). Catalysed by dihydrolipoyl dehydrogenase: B0E33_09030, B0E33_26200.

Glycine cleavage system (module M00621, complete in this genome):
1) Glycine + Lipoylprotein <=> [Protein]-S8-aminomethyldihydrolipoyllysine + CO2 (R03425, EC 1.4.4.2). Catalysed by glycine cleavage system P protein (glycine dehydrogenase) subunit 1: B0E33_06300; glycine cleavage system P protein (glycine dehydrogenase) subunit 2: B0E33_06295.
2) [Protein]-S8-aminomethyldihydrolipoyllysine + Tetrahydrofolate <=> Dihydrolipoylprotein + 5,10-Methylenetetrahydrofolate + Ammonia (R04125, EC 2.1.2.10). Catalysed by glycine cleavage system T protein (aminomethyltransferase): B0E33_06315.
3) Dihydrolipoylprotein <=> Lipoylprotein. Dihydrolipoylprotein + NAD+ <=> Lipoylprotein + NADH + H+ (R03815, EC 1.8.1.4). Catalysed by dihydrolipoyl dehydrogenase: B0E33_09030, B0E33_26200.
4) From the substrate of step 2: Glycine + Tetrahydrofolate => Ammonia + 5,10-Methylenetetrahydrofolate. Glycine + Tetrahydrofolate + NAD+ <=> 5,10-Methylenetetrahydrofolate + Ammonia + CO2 + NADH + H+ (R01221, EC 1.4.1.27). Catalysed by glycine cleavage system P protein (glycine dehydrogenase) subunit 1: B0E33_06300; glycine cleavage system P protein (glycine dehydrogenase) subunit 2: B0E33_06295; dihydrolipoyl dehydrogenase: B0E33_09030, B0E33_26200; glycine cleavage system T protein (aminomethyltransferase): B0E33_06315; glycine cleavage system H protein: B0E33_06310.

Lipoic acid biosynthesis, plants and bacteria, octanoyl-ACP => dihydrolipoyl-E2/H (module M00881, complete in this genome):
1) Octanoyl-[acp] => [Lipoyl-carrier protein E2]-N6-octanoyl-L-lysine. Reaction R12427. No gene is listed for this step.
2) [Lipoyl-carrier protein E2]-N6-octanoyl-L-lysine => Enzyme N6-(dihydrolipoyl)lysine. [Lipoyl-carrier protein E2]-N6-octanoyl-L-lysine + [Fe-S] cluster scaffold protein carrying a [4Fe-4S]2+ cluster + 2 S-Adenosyl-L-methionine + 2 Reduced [2Fe-2S] ferredoxin + 8 H+ <=> Enzyme N6-(dihydrolipoyl)lysine + [Fe-S] cluster scaffold protein + 2 Hydrogen sulfide + 4 Fe2+ + 2 L-Methionine + 2 5'-Deoxyadenosine + 2 Oxidized [2Fe-2S] ferredoxin (R12423, EC 2.8.1.8). Catalysed by lipoyl synthase: B0E33_26220.
3) From the substrate of step 1: Octanoyl-[acp] => [Glycine cleavage system H]-N6-octanoyl-L-lysine. Reaction R12428. No gene is listed for this step.
4) [Glycine cleavage system H]-N6-octanoyl-L-lysine => Dihydrolipoylprotein. [Glycine cleavage system H]-N6-octanoyl-L-lysine + [Fe-S] cluster scaffold protein carrying a [4Fe-4S]2+ cluster + 2 S-Adenosyl-L-methionine + 2 Reduced [2Fe-2S] ferredoxin + 8 H+ <=> Dihydrolipoylprotein + [Fe-S] cluster scaffold protein + 2 Hydrogen sulfide + 4 Fe2+ + 2 L-Methionine + 2 5'-Deoxyadenosine + 2 Oxidized [2Fe-2S] ferredoxin (R12424, EC 2.8.1.8). Catalysed by lipoyl synthase: B0E33_26220.

Further reactions:
  2-Oxoglutarate + Thiamin diphosphate => 3-Carboxy-1-hydroxypropyl-ThPP. 2-Oxoglutarate + Thiamin diphosphate <=> 3-Carboxy-1-hydroxypropyl-ThPP + CO2 (R00621, EC 1.2.4.2). Catalysed by 2-oxoglutarate dehydrogenase E1 component: B0E33_09055.
  3-Carboxy-1-hydroxypropyl-ThPP + Enzyme N6-(lipoyl)lysine <=> [Dihydrolipoyllysine-residue succinyltransferase] S-succinyldihydrolipoyllysine + Thiamin diphosphate (R03316, EC 1.2.4.2). Catalysed by 2-oxoglutarate dehydrogenase E1 component: B0E33_09055.
  [Dihydrolipoyllysine-residue succinyltransferase] S-glutaryldihydrolipoyllysine => Enzyme N6-(dihydrolipoyl)lysine + Glutaryl-CoA. Glutaryl-CoA + Enzyme N6-(dihydrolipoyl)lysine <=> CoA + [Dihydrolipoyllysine-residue succinyltransferase] S-glutaryldihydrolipoyllysine (R02571, EC 2.3.1.61). Catalysed by 2-oxoglutarate dehydrogenase E2 component (dihydrolipoamide succinyltransferase): B0E33_09050.
  [Dihydrolipoyllysine-residue succinyltransferase] S-succinyldihydrolipoyllysine => Succinyl-CoA + Enzyme N6-(dihydrolipoyl)lysine. Succinyl-CoA + Enzyme N6-(dihydrolipoyl)lysine <=> CoA + [Dihydrolipoyllysine-residue succinyltransferase] S-succinyldihydrolipoyllysine (R02570, EC 2.3.1.61). Catalysed by 2-oxoglutarate dehydrogenase E2 component (dihydrolipoamide succinyltransferase): B0E33_09050.

Other genes on the map:
  B0E33_24900: lipoate-protein ligase

Modules complete in this genome:
  Glycine cleavage system (M00621)
  Pyruvate oxidation, pyruvate => acetyl-CoA (M00307)
  Lipoic acid biosynthesis, plants and bacteria, octanoyl-ACP => dihydrolipoyl-E2/H (M00881)
